Organism: Melghirimyces profundicolus. Proteins placed by automatic annotation (unreviewed entries).

Other members. Genes: C8P63_102209 (A0A2T6C8R1)

Pathway: hopanoid biosynthesis (secondary metabolite biosynthesis) in Melghirimyces profundicolus.
